Organism: Citrus clementina
Source: PlantRegMap
Method: promoter scan with the factor's binding motif, no further support

Genes with the motif in their promoter (468):
Ciclev10014082m.g Ciclev10023787m.g Ciclev10002227m.g Ciclev10005751m.g Ciclev10034010m.g Ciclev10023500m.g Ciclev10012398m.g Ciclev10010299m.g Ciclev10004186m.g Ciclev10009657m.g Ciclev10001325m.g Ciclev10024395m.g Ciclev10003957m.g Ciclev10001753m.g Ciclev10004203m.g Ciclev10029994m.g Ciclev10025194m.g Ciclev10005552m.g Ciclev10005028m.g Ciclev10017932m.g Ciclev10026393m.g Ciclev10007338m.g Ciclev10003979m.g Ciclev10024185m.g Ciclev10003308m.g
Ciclev10013905m.g Ciclev10031264m.g Ciclev10025828m.g Ciclev10000505m.g Ciclev10019866m.g Ciclev10032350m.g Ciclev10013560m.g Ciclev10015942m.g Ciclev10024270m.g Ciclev10002409m.g Ciclev10026863m.g Ciclev10007204m.g Ciclev10017834m.g Ciclev10019956m.g Ciclev10005095m.g Ciclev10015442m.g Ciclev10013721m.g Ciclev10031591m.g Ciclev10026937m.g Ciclev10033304m.g Ciclev10003505m.g Ciclev10001055m.g Ciclev10033907m.g Ciclev10003772m.g Ciclev10011406m.g
Ciclev10012875m.g Ciclev10000217m.g Ciclev10024584m.g Ciclev10014642m.g Ciclev10018069m.g Ciclev10005168m.g Ciclev10023581m.g Ciclev10033484m.g Ciclev10005385m.g Ciclev10024418m.g Ciclev10013481m.g Ciclev10021118m.g Ciclev10031956m.g Ciclev10025905m.g Ciclev10018186m.g Ciclev10023114m.g Ciclev10022435m.g Ciclev10006904m.g Ciclev10003069m.g Ciclev10007703m.g Ciclev10005387m.g Ciclev10017216m.g Ciclev10031097m.g Ciclev10027149m.g Ciclev10015332m.g
Ciclev10007157m.g Ciclev10013347m.g Ciclev10013652m.g Ciclev10000136m.g Ciclev10020661m.g Ciclev10013196m.g Ciclev10015458m.g Ciclev10024346m.g Ciclev10020540m.g Ciclev10012967m.g Ciclev10027062m.g Ciclev10011223m.g Ciclev10006333m.g Ciclev10018876m.g Ciclev10004929m.g Ciclev10026950m.g Ciclev10024541m.g Ciclev10017273m.g Ciclev10033896m.g Ciclev10017956m.g Ciclev10013604m.g Ciclev10006675m.g Ciclev10012374m.g Ciclev10003876m.g Ciclev10033531m.g
Ciclev10033812m.g Ciclev10024849m.g Ciclev10025110m.g Ciclev10033787m.g Ciclev10006826m.g Ciclev10010936m.g Ciclev10018760m.g Ciclev10021254m.g Ciclev10031674m.g Ciclev10024504m.g Ciclev10024472m.g Ciclev10013702m.g Ciclev10025385m.g Ciclev10020519m.g Ciclev10029608m.g Ciclev10002098m.g Ciclev10022127m.g Ciclev10031341m.g Ciclev10018688m.g Ciclev10007980m.g Ciclev10031190m.g Ciclev10013800m.g Ciclev10020371m.g Ciclev10023877m.g Ciclev10017634m.g
Ciclev10023936m.g Ciclev10021773m.g Ciclev10008338m.g Ciclev10003841m.g Ciclev10027924m.g Ciclev10018638m.g Ciclev10032318m.g Ciclev10016738m.g Ciclev10012004m.g Ciclev10015578m.g Ciclev10032935m.g Ciclev10012867m.g Ciclev10012511m.g Ciclev10027299m.g Ciclev10016374m.g Ciclev10004982m.g Ciclev10030236m.g Ciclev10007325m.g Ciclev10003894m.g Ciclev10023610m.g Ciclev10001187m.g Ciclev10013692m.g Ciclev10019043m.g Ciclev10019610m.g Ciclev10014925m.g
Ciclev10018295m.g Ciclev10013287m.g Ciclev10026996m.g Ciclev10028838m.g Ciclev10014628m.g Ciclev10006785m.g Ciclev10019258m.g Ciclev10020719m.g Ciclev10021185m.g Ciclev10021666m.g Ciclev10013616m.g Ciclev10027074m.g Ciclev10019772m.g Ciclev10028095m.g Ciclev10007996m.g Ciclev10016767m.g Ciclev10032913m.g Ciclev10009652m.g Ciclev10030310m.g Ciclev10016859m.g Ciclev10015724m.g Ciclev10017858m.g Ciclev10003865m.g Ciclev10018817m.g Ciclev10014856m.g
Ciclev10029241m.g Ciclev10028286m.g Ciclev10008808m.g Ciclev10007734m.g Ciclev10014884m.g Ciclev10022616m.g Ciclev10014014m.g Ciclev10024666m.g Ciclev10000009m.g Ciclev10027192m.g Ciclev10025496m.g Ciclev10003917m.g Ciclev10005435m.g Ciclev10013155m.g Ciclev10023465m.g Ciclev10019560m.g Ciclev10009727m.g Ciclev10009940m.g Ciclev10004202m.g Ciclev10009353m.g Ciclev10000241m.g Ciclev10030554m.g Ciclev10008035m.g Ciclev10014647m.g Ciclev10025050m.g
Ciclev10019807m.g Ciclev10018465m.g Ciclev10031472m.g Ciclev10027656m.g Ciclev10023684m.g Ciclev10007914m.g Ciclev10030113m.g Ciclev10029840m.g Ciclev10027988m.g Ciclev10017486m.g Ciclev10033110m.g Ciclev10017443m.g Ciclev10021607m.g Ciclev10000201m.g Ciclev10014323m.g Ciclev10030255m.g Ciclev10021705m.g Ciclev10030115m.g Ciclev10003313m.g Ciclev10018690m.g Ciclev10026492m.g Ciclev10007465m.g Ciclev10019159m.g Ciclev10005604m.g Ciclev10016674m.g
Ciclev10023101m.g Ciclev10013904m.g Ciclev10008372m.g Ciclev10010937m.g Ciclev10032400m.g Ciclev10024049m.g Ciclev10020914m.g Ciclev10014317m.g Ciclev10024111m.g Ciclev10008248m.g Ciclev10006074m.g Ciclev10006140m.g Ciclev10001788m.g Ciclev10003385m.g Ciclev10017072m.g Ciclev10024147m.g Ciclev10023615m.g Ciclev10018384m.g Ciclev10033904m.g Ciclev10008971m.g Ciclev10011876m.g Ciclev10014659m.g Ciclev10011728m.g Ciclev10031084m.g Ciclev10017785m.g
Ciclev10029044m.g Ciclev10008448m.g Ciclev10008417m.g Ciclev10021126m.g Ciclev10002356m.g Ciclev10027949m.g Ciclev10033306m.g Ciclev10031914m.g Ciclev10023307m.g Ciclev10009534m.g Ciclev10003164m.g Ciclev10031598m.g Ciclev10006960m.g Ciclev10027730m.g Ciclev10018793m.g Ciclev10010377m.g Ciclev10033924m.g Ciclev10031128m.g Ciclev10018939m.g Ciclev10023257m.g Ciclev10025862m.g Ciclev10028094m.g Ciclev10018053m.g Ciclev10004049m.g Ciclev10021328m.g
Ciclev10013245m.g Ciclev10025459m.g Ciclev10022284m.g Ciclev10026484m.g Ciclev10030389m.g Ciclev10015028m.g Ciclev10016651m.g Ciclev10025889m.g Ciclev10029448m.g Ciclev10027682m.g Ciclev10014674m.g Ciclev10011844m.g Ciclev10010676m.g Ciclev10008336m.g Ciclev10021732m.g Ciclev10028667m.g Ciclev10015958m.g Ciclev10009208m.g Ciclev10030800m.g Ciclev10023483m.g Ciclev10025861m.g Ciclev10017285m.g Ciclev10029939m.g Ciclev10033572m.g Ciclev10024976m.g
Ciclev10010291m.g Ciclev10013280m.g Ciclev10003569m.g Ciclev10005284m.g Ciclev10008002m.g Ciclev10012584m.g Ciclev10023115m.g Ciclev10007927m.g Ciclev10019383m.g Ciclev10006223m.g Ciclev10010391m.g Ciclev10008786m.g Ciclev10007725m.g Ciclev10004964m.g Ciclev10012726m.g Ciclev10001251m.g Ciclev10002815m.g Ciclev10028470m.g Ciclev10016164m.g Ciclev10027530m.g Ciclev10018148m.g Ciclev10008921m.g Ciclev10026734m.g Ciclev10023371m.g Ciclev10026893m.g
Ciclev10022276m.g Ciclev10006124m.g Ciclev10022110m.g Ciclev10003253m.g Ciclev10021096m.g Ciclev10018071m.g Ciclev10033549m.g Ciclev10004418m.g Ciclev10014800m.g Ciclev10001136m.g Ciclev10010489m.g Ciclev10027162m.g Ciclev10013666m.g Ciclev10014273m.g Ciclev10009212m.g Ciclev10001401m.g Ciclev10005466m.g Ciclev10031552m.g Ciclev10025879m.g Ciclev10031714m.g Ciclev10021457m.g Ciclev10027191m.g Ciclev10014369m.g Ciclev10023291m.g Ciclev10014216m.g
Ciclev10018354m.g Ciclev10017862m.g Ciclev10010589m.g Ciclev10005603m.g Ciclev10017091m.g Ciclev10000425m.g Ciclev10020816m.g Ciclev10010175m.g Ciclev10021951m.g Ciclev10013522m.g Ciclev10032183m.g Ciclev10016942m.g Ciclev10030007m.g Ciclev10003634m.g Ciclev10027010m.g Ciclev10004592m.g Ciclev10000198m.g Ciclev10023942m.g Ciclev10030617m.g Ciclev10007370m.g Ciclev10005524m.g Ciclev10010846m.g Ciclev10001737m.g Ciclev10003283m.g Ciclev10007181m.g
Ciclev10003848m.g Ciclev10012884m.g Ciclev10007294m.g Ciclev10021253m.g Ciclev10002282m.g Ciclev10023264m.g Ciclev10010598m.g Ciclev10006422m.g Ciclev10017429m.g Ciclev10018447m.g Ciclev10016013m.g Ciclev10013997m.g Ciclev10024201m.g Ciclev10019073m.g Ciclev10021203m.g Ciclev10028632m.g Ciclev10031511m.g Ciclev10018581m.g Ciclev10024061m.g Ciclev10018267m.g Ciclev10015413m.g Ciclev10025530m.g Ciclev10029758m.g Ciclev10004561m.g Ciclev10031644m.g
Ciclev10027634m.g Ciclev10010852m.g Ciclev10007594m.g Ciclev10014723m.g Ciclev10023909m.g Ciclev10020595m.g Ciclev10032466m.g Ciclev10017604m.g Ciclev10025703m.g Ciclev10000941m.g Ciclev10004101m.g Ciclev10007471m.g Ciclev10000865m.g Ciclev10003279m.g Ciclev10029683m.g Ciclev10004255m.g Ciclev10009946m.g Ciclev10031737m.g Ciclev10023454m.g Ciclev10007202m.g Ciclev10020271m.g Ciclev10032014m.g Ciclev10017073m.g Ciclev10009887m.g Ciclev10031316m.g
Ciclev10027346m.g Ciclev10025235m.g Ciclev10023504m.g Ciclev10013804m.g Ciclev10012092m.g Ciclev10014503m.g Ciclev10026581m.g Ciclev10026940m.g Ciclev10012495m.g Ciclev10008327m.g Ciclev10017559m.g Ciclev10017794m.g Ciclev10016463m.g Ciclev10000813m.g Ciclev10027815m.g Ciclev10016684m.g Ciclev10009916m.g Ciclev10014161m.g Ciclev10033843m.g Ciclev10006666m.g Ciclev10023271m.g Ciclev10008646m.g Ciclev10015416m.g Ciclev10013360m.g Ciclev10001771m.g
Ciclev10015613m.g Ciclev10023964m.g Ciclev10009334m.g Ciclev10021130m.g Ciclev10025699m.g Ciclev10017288m.g Ciclev10011229m.g Ciclev10010653m.g Ciclev10027430m.g Ciclev10031461m.g Ciclev10029153m.g Ciclev10001859m.g Ciclev10018735m.g Ciclev10006524m.g Ciclev10008481m.g Ciclev10022581m.g Ciclev10029176m.g Ciclev10012621m.g

Regulon: Ciclev10024257m.g targets
